O-Antigen nucleotide sugar biosynthesis - Parasphingopyxis algicola
KEGG pathway palg00541
Organism: Parasphingopyxis algicola (Prokaryotes > Bacteria > Alphaproteobacteria > Parasphingopyxis)
Projected from a reference pathway through KEGG orthologs, so not all of it need apply to this organism.
Class: Metabolism > Glycan biosynthesis and metabolism

dTDP-L-Rha biosynthesis, Glc-1P => dTDP-L-Rha (module M00793, complete in this genome)
1) D-Glucose 1-phosphate => dTDP-glucose. dTTP + D-Glucose 1-phosphate <=> Diphosphate + dTDP-glucose (R02328, EC 2.7.7.24). Catalysed by glucose-1-phosphate thymidylyltransferase: rfbA (HFP57_02565).
2) dTDP-glucose => dTDP-4-oxo-6-deoxy-D-glucose. dTDP-glucose <=> dTDP-4-oxo-6-deoxy-D-glucose + H2O (R06513, EC 4.2.1.46). Catalysed by dTDP-glucose 4,6-dehydratase: rfbB (HFP57_02550).
3) dTDP-4-oxo-6-deoxy-D-glucose <=> dTDP-4-dehydro-beta-L-rhamnose (R06514, EC 5.1.3.13). Catalysed by dTDP-4-dehydrorhamnose 3,5-epimerase: rfbC (HFP57_02560), HFP57_09510.
4) dTDP-4-dehydro-beta-L-rhamnose => dTDP-L-rhamnose. dTDP-L-rhamnose + NADP+ <=> dTDP-4-dehydro-beta-L-rhamnose + NADPH + H+ (R02777, EC 1.1.1.133). Catalysed by dTDP-4-dehydrorhamnose reductase: rfbD (HFP57_02555).

UDP-ManNAcA biosynthesis, UDP-GlcNAc => UDP-ManNAcA (module M01014, complete in this genome)
1) UDP-N-acetyl-alpha-D-glucosamine <=> UDP-N-acetyl-D-mannosamine (R00420, EC 5.1.3.14). Catalysed by UDP-N-acetylglucosamine 2-epimerase (non-hydrolysing): wecB (HFP57_17455).
2) UDP-N-acetyl-D-mannosamine => UDP-N-acetyl-D-mannosaminouronate. UDP-N-acetyl-D-mannosamine + 2 NAD+ + H2O <=> UDP-N-acetyl-D-mannosaminouronate + 2 NADH + 2 H+ (R03317, EC 1.1.1.336). Catalysed by UDP-N-acetyl-D-mannosaminuronic acid dehydrogenase: HFP57_13670, wecC (HFP57_17450).

CMP-KDO biosynthesis, ribulose-5P => CMP-KDO (module M00063, partly present)
1) D-Ribulose 5-phosphate <=> D-Arabinose 5-phosphate. D-Arabinose 5-phosphate <=> D-Ribulose 5-phosphate (R01530, EC 5.3.1.13). Catalysed by arabinose-5-phosphate isomerase: HFP57_00605.
2) D-Arabinose 5-phosphate => 3-Deoxy-D-manno-octulosonate 8-phosphate. 3-Deoxy-D-manno-octulosonate 8-phosphate + Orthophosphate <=> Phosphoenolpyruvate + D-Arabinose 5-phosphate + H2O (R03254, EC 2.5.1.55). Catalysed by 2-dehydro-3-deoxyphosphooctonate aldolase (KDO 8-P synthase): kdsA (HFP57_00610).
3) 3-Deoxy-D-manno-octulosonate 8-phosphate => 3-Deoxy-D-manno-octulosonate. Reaction R03350. No gene is listed for this step.
4) 3-Deoxy-D-manno-octulosonate => CMP-3-deoxy-D-manno-octulosonate. CTP + 3-Deoxy-D-manno-octulosonate <=> Diphosphate + CMP-3-deoxy-D-manno-octulosonate (R03351, EC 2.7.7.38). Catalysed by 3-deoxy-manno-octulosonate cytidylyltransferase (CMP-KDO synthetase): kdsB (HFP57_00615).

UDP-GalNAcA biosynthesis, UDP-GlcNAc => UDP-GalNAcA (module M01036, partly present)
1) UDP-N-acetyl-alpha-D-glucosamine => UDP-N-acetyl-2-amino-2-deoxy-D-glucuronate. UDP-N-acetyl-alpha-D-glucosamine + 2 NAD+ + H2O <=> UDP-N-acetyl-2-amino-2-deoxy-D-glucuronate + 2 NADH + 2 H+ (R00421, EC 1.1.1.136). Catalysed by UDP-N-acetyl-D-glucosamine/UDP-N-acetyl-D-galactosamine dehydrogenase: HFP57_00620.
2) UDP-N-acetyl-2-amino-2-deoxy-D-glucuronate <=> UDP-N-acetyl-D-galactosaminuronic acid. Reaction R08706. No gene is listed for this step.
3) From the substrate of step 1: UDP-N-acetyl-alpha-D-glucosamine => UDP-N-acetyl-D-galactosamine. Reaction R00418. No gene is listed for this step.
4) UDP-N-acetyl-D-galactosamine => UDP-N-acetyl-D-galactosaminuronic acid. UDP-N-acetyl-D-galactosamine + 2 NAD+ + H2O <=> UDP-N-acetyl-D-galactosaminuronic acid + 2 NADH + 2 H+ (R06894, EC 1.1.1.-). Catalysed by UDP-N-acetyl-D-glucosamine/UDP-N-acetyl-D-galactosamine dehydrogenase: HFP57_00620.

Further reactions
* UDP-glucose => UDP-glucuronate. UDP-glucose + H2O + 2 NAD+ <=> UDP-glucuronate + 2 NADH + 2 H+ (R00286, EC 1.1.1.22). Catalysed by UDPglucose 6-dehydrogenase: HFP57_00575.
* GDP-4-dehydro-6-deoxy-D-mannose => GDP-L-fucose. GDP-L-fucose + NADP+ <=> GDP-4-dehydro-6-deoxy-D-mannose + NADPH + H+ (R05692, EC 1.1.1.271). Catalysed by GDP-L-fucose synthase: HFP57_13675.
* D-Mannose 1-phosphate <=> GDP-mannose. GTP + D-Mannose 1-phosphate <=> Diphosphate + GDP-mannose (R00885, EC 2.7.7.13). Catalysed by mannose-1-phosphate guanylyltransferase: HFP57_13140.
* D-Glucose 1-phosphate <=> UDP-glucose. UTP + D-Glucose 1-phosphate <=> Diphosphate + UDP-glucose (R00289, EC 2.7.7.9). Catalysed by UTP--glucose-1-phosphate uridylyltransferase: galU (HFP57_11290).
* N-Acetyl-alpha-D-glucosamine 1-phosphate => UDP-N-acetyl-alpha-D-glucosamine. UTP + N-Acetyl-alpha-D-glucosamine 1-phosphate <=> Diphosphate + UDP-N-acetyl-alpha-D-glucosamine (R00416, EC 2.7.7.23). Catalysed by bifunctional UDP-N-acetylglucosamine pyrophosphorylase / glucosamine-1-phosphate N-acetyltransferase: glmU (HFP57_06050).

Modules complete in this genome
* dTDP-L-Rha biosynthesis, Glc-1P => dTDP-L-Rha (M00793)
* UDP-ManNAcA biosynthesis, UDP-GlcNAc => UDP-ManNAcA (M01014)
